RNA processing > pre-mRNA splicing > U2-type-intron-specific major spliceosome > U2 small nuclear ribonucleoprotein particle (snRNP)
Musa acuminata, MapMan bin assignment (PLAZA 5.0)

Identifier: 16.2.1.2
Parent bin: RNA processing > pre-mRNA splicing > U2-type-intron-specific major spliceosome
Child terms with annotated genes: RNA processing > pre-mRNA splicing > U2-type-intron-specific major spliceosome > U2 small nuclear ribonucleoprotein particle (snRNP) > protein factor (U2A) (1); RNA processing > pre-mRNA splicing > U2-type-intron-specific major spliceosome > U2 small nuclear ribonucleoprotein particle (snRNP) > snRNP-associated protein (SR140) (1); RNA processing > pre-mRNA splicing > U2-type-intron-specific major spliceosome > U2 small nuclear ribonucleoprotein particle (snRNP) > U2AF pre-RNA splicing auxiliary factor heterodimer (6); RNA processing > pre-mRNA splicing > U2-type-intron-specific major spliceosome > U2 small nuclear ribonucleoprotein particle (snRNP) > protein factor (U2B) (2); RNA processing > pre-mRNA splicing > U2-type-intron-specific major spliceosome > U2 small nuclear ribonucleoprotein particle (snRNP) > splicing factor 3A complex (5); RNA processing > pre-mRNA splicing > U2-type-intron-specific major spliceosome > U2 small nuclear ribonucleoprotein particle (snRNP) > splicing factor 3B complex (9); RNA processing > pre-mRNA splicing > U2-type-intron-specific major spliceosome > U2 small nuclear ribonucleoprotein particle (snRNP) > pre-mRNA splicing factor (PHF5) (4); RNA processing > pre-mRNA splicing > U2-type-intron-specific major spliceosome > U2 small nuclear ribonucleoprotein particle (snRNP) > pre-mRNA splicing factor (SPF30) (2); RNA processing > pre-mRNA splicing > U2-type-intron-specific major spliceosome > U2 small nuclear ribonucleoprotein particle (snRNP) > pre-mRNA splicing factor (SPF31) (1); RNA processing > pre-mRNA splicing > U2-type-intron-specific major spliceosome > U2 small nuclear ribonucleoprotein particle (snRNP) > pre-mRNA splicing factor (SFPS/DRT111) (1); RNA processing > pre-mRNA splicing > U2-type-intron-specific major spliceosome > U2 small nuclear ribonucleoprotein particle (snRNP) > pre-mRNA splicing factor (SF1) (2)

RNA processing > pre-mRNA splicing > U2-type-intron-specific major spliceosome > U2 small nuclear ribonucleoprotein particle (snRNP) > protein factor (U2A) (1):
Ma07_g02570

RNA processing > pre-mRNA splicing > U2-type-intron-specific major spliceosome > U2 small nuclear ribonucleoprotein particle (snRNP) > snRNP-associated protein (SR140) (1):
Ma03_g13160

RNA processing > pre-mRNA splicing > U2-type-intron-specific major spliceosome > U2 small nuclear ribonucleoprotein particle (snRNP) > U2AF pre-RNA splicing auxiliary factor heterodimer (6):
Ma01_g02190, Ma04_g11000, Ma04_g17070, Ma06_g00540, Ma09_g11960, Ma11_g24440

RNA processing > pre-mRNA splicing > U2-type-intron-specific major spliceosome > U2 small nuclear ribonucleoprotein particle (snRNP) > protein factor (U2B) (2):
Ma03_g09710, Ma10_g01500

RNA processing > pre-mRNA splicing > U2-type-intron-specific major spliceosome > U2 small nuclear ribonucleoprotein particle (snRNP) > splicing factor 3A complex (5):
Ma02_g04270, Ma03_g03780, Ma04_g16610, Ma06_g21590, Ma09_g12260

RNA processing > pre-mRNA splicing > U2-type-intron-specific major spliceosome > U2 small nuclear ribonucleoprotein particle (snRNP) > splicing factor 3B complex (9):
Ma10_g02840, Ma07_g16490, Ma09_g12360, Ma05_g03990, Ma09_g30910, Ma04_g18510, Ma02_g05830, Ma05_g22550, Ma01_g08640

RNA processing > pre-mRNA splicing > U2-type-intron-specific major spliceosome > U2 small nuclear ribonucleoprotein particle (snRNP) > pre-mRNA splicing factor (PHF5) (4):
Ma09_g01260, Ma10_g17030, Ma01_g21080, Ma06_g13740

RNA processing > pre-mRNA splicing > U2-type-intron-specific major spliceosome > U2 small nuclear ribonucleoprotein particle (snRNP) > pre-mRNA splicing factor (SPF30) (2):
Ma01_g10180, Ma08_g34530

RNA processing > pre-mRNA splicing > U2-type-intron-specific major spliceosome > U2 small nuclear ribonucleoprotein particle (snRNP) > pre-mRNA splicing factor (SPF31) (1):
Ma02_g09150

RNA processing > pre-mRNA splicing > U2-type-intron-specific major spliceosome > U2 small nuclear ribonucleoprotein particle (snRNP) > pre-mRNA splicing factor (SFPS/DRT111) (1):
Ma08_g33600

RNA processing > pre-mRNA splicing > U2-type-intron-specific major spliceosome > U2 small nuclear ribonucleoprotein particle (snRNP) > pre-mRNA splicing factor (SF1) (2):
Ma01_g10800, Ma05_g27370
